EMBL GEMs Demequina lutea NBRC 106155: Transport, Outer Membrane Porin
Organism: Demequina lutea NBRC 106155
21 reactions and 1 gene.
The model file names no subsystems; reactions are grouped by the subsystem or pathway that their identifiers have in BiGG, VMH, KEGG or MetaCyc, so a group may be only a fragment of its pathway.

1. 3 hydroxyphenylacetic acid transport via diffusion extracellular to periplasm
   3 Hydroxyphenylacetic acid [extracellular space] ⇌ 3 Hydroxyphenylacetic acid [periplasm]
   Genes: WP_062076256.1

2. LalaDgluMdap (tripeptide) transport via diffusion (extracellular to periplasm)
   L-alanine-D-glutamate-meso-2,6-diaminoheptanedioate [extracellular space] ⇌ L-alanine-D-glutamate-meso-2,6-diaminoheptanedioate [periplasm]

3. Adenine transport via diffusion (extracellular to periplasm)
   Adenine [extracellular space] ⇌ Adenine [periplasm]

4. GlcNAc-anhMurNAc transport via diffusion (extracellular to periplasm)
   N-Acetyl-D-glucosamine(anhydrous)N-Acetylmuramic acid [extracellular space] ⇌ N-Acetyl-D-glucosamine(anhydrous)N-Acetylmuramic acid [periplasm]

5. L-asparagine transport via diffusion (extracellular to periplasm)
   L-Asparagine [extracellular space] ⇌ L-Asparagine [periplasm]

6. Arsenite transport via diffusion (extracellular to periplasm)
   Arsenite [extracellular space] ⇌ Arsenite [periplasm]

7. L-aspartate transport via diffusion (extracellular to periplasm)
   L-Aspartate [extracellular space] ⇌ L-Aspartate [periplasm]

8. Calcium (Ca+2) transport via diffusion (extracellular to periplasm), EC 3.6.3.8
   Calcium [extracellular space] ⇌ Calcium [periplasm]

9. Chloride (Cl-1) transport via diffusion (extracellular to periplasm)
   Chloride [extracellular space] ⇌ Chloride [periplasm]

10. Copper (Cu+2) transport via diffusion (extracellular to periplasm)
   Cu2+ [extracellular space] ⇌ Cu2+ [periplasm]

11. D-arabinose transport via diffusion (extracellular to periplasm)
   D Arabinose [extracellular space] ⇌ D Arabinose [periplasm]
   Genes: WP_062076256.1

12. Iron (II) transport via diffusion (extracellular to periplasm)
   Fe2+ [extracellular space] ⇌ Fe2+ [periplasm]

13. Glycero-3-phosphoethanolamine transport via diffusion (extracellular to periplasm)
   Sn-Glycero-3-phosphoethanolamine [extracellular space] ⇌ Sn-Glycero-3-phosphoethanolamine [periplasm]

14. D-galactarte transport via diffusion (extracellular to periplasm)
   D-Galactarate [extracellular space] ⇌ D-Galactarate [periplasm]

15. H2O transport via diffusion (extracellular to periplasm)
   H2O [extracellular space] ⇌ H2O [periplasm]
   Genes: none (spontaneous)

16. Hexanoate transport via diffusion (extracellular to periplasm)
   Hexanoate (n-C6:0) [extracellular space] ⇌ Hexanoate (n-C6:0) [periplasm]

17. L-lysine transport via diffusion (extracellular to periplasm)
   L-Lysine [extracellular space] ⇌ L-Lysine [periplasm]

18. Magnesium (Mg+2) transport via diffusion (extracellular to periplasm)
   Magnesium [extracellular space] ⇌ Magnesium [periplasm]

19. Ammonia transport via diffusion (extracellular to periplasm)
   Ammonium [extracellular space] ⇌ Ammonium [periplasm]
   Genes: none (spontaneous)

20. Ribose transport via diffusion (extracellular to periplasm)
   D-Ribose [extracellular space] ⇌ D-Ribose [periplasm]

21. Uracil transport via diffusion (extracellular to periplasm)
   Uracil [extracellular space] ⇌ Uracil [periplasm]